# RNA processing > RNA 3'-end processing > mRNA polyadenylation > Cleavage Stimulatory Factor (CstF) complex > component ESP1

Organism: Brassica napus
Source: MapMan bin assignment (PLAZA 5.0)

Genes assigned to this bin (4):
- A07p29630
- A07p39700
- C06p33810
- C06p47990

Identifier: 16.3.1.3.4
Parent bin: RNA processing > RNA 3'-end processing > mRNA polyadenylation > Cleavage Stimulatory Factor (CstF) complex
